Organism: Setaria viridis
Source: MapMan bin assignment (PLAZA 5.0)

Subgroup 1 (2):
- LOC117840767 (pyruvate, phosphate dikinase 2)
- LOC117850669 (pyruvate, phosphate dikinase 2)

Regulatory kinase (1):
LOC117843718

MapMan bin: Carbohydrate metabolism > gluconeogenesis > pyruvate orthophosphate dikinase activity
Identifier: 3.10.2
Parent bin: Carbohydrate metabolism > gluconeogenesis
Child terms with annotated genes: Carbohydrate metabolism > gluconeogenesis > pyruvate orthophosphate dikinase activity > pyruvate orthophosphate dikinase (2); Carbohydrate metabolism > gluconeogenesis > pyruvate orthophosphate dikinase activity > regulatory pyruvate orthophosphate dikinase kinase (1)
